DNA replication in Streptomyces xinghaiensis

Class: Genetic information processing. Proteins placed by automatic annotation (unreviewed entries).

Member: ribonucleoside-diphosphate reductase (EC 1.17.4.1). Genes: SFRA_008010 (A0A3R7EVM8), SFRA_008005 (A0A420V750)
  a 2'-deoxyribonucleoside 5'-diphosphate + [thioredoxin]-disulfide + H2O = a ribonucleoside 5'-diphosphate + [thioredoxin]-dithiol [RHEA:23252]
